Organism: Photobacterium frigidiphilum. Proteins placed by automatic annotation (unreviewed entries).

Sub-pathway: L-glutamate from L-proline
Step 2 of 2: L-glutamate gamma-semialdehyde dehydrogenase (EC 1.2.1.88); proline dehydrogenase (EC 1.5.5.2). Genes: C9J12_10370 (A0A2T3JIT8)
  L-glutamate 5-semialdehyde + NAD(+) + H2O = L-glutamate + NADH + 2 H(+) [RHEA:30235]
  L-proline + a quinone = (S)-1-pyrroline-5-carboxylate + a quinol + H(+) [RHEA:23784]

Pathway: L-proline degradation into L-glutamate (amino-acid degradation) in Photobacterium frigidiphilum.
